Selenocysteinyl-tRNA(Sec) biosynthesis in Streptomyces caelestis

Class: Aminoacyl-tRNA biosynthesis. Proteins placed by automatic annotation (unreviewed entries).

Sub-pathway: L-seryl-tRNA(Sec) from L-serine and tRNA(Sec)
Step 1 of 1: serine--tRNA ligase (EC 6.1.1.11). Genes: serS (ADK41_29575, A0A0N0S5M0), serS (HDA41_003969, A0A7W9H5K5)
  tRNA(Sec) + L-serine + ATP = L-seryl-tRNA(Sec) + AMP + diphosphate + H(+) [RHEA:42580]
  tRNA(Ser) + L-serine + ATP = L-seryl-tRNA(Ser) + AMP + diphosphate + H(+) [RHEA:12292]
